# NAD Salvage (SMP0407698)

Organism: Roseburia inulinivorans DSM 16841
Category: Metabolite Pathway / Metabolic
Propagated by homology from SMP0000850

## Reactions among these elements
1. Nicotinic acid adenine dinucleotide + Adenosine triphosphate + Water + L-Glutamine => NAD + Adenosine monophosphate + Pyrophosphate + L-Glutamic acid; catalyst: Glutamine-dependent NAD(+) synthetase
2. NAD + Water => 2 Hydrogen Ion + Adenosine monophosphate + β-nicotinamide D-ribonucleotide
3. β-nicotinamide D-ribonucleotide + Water => Hydrogen Ion + D-ribofuranose 5-phosphate 	 + Niacinamide
4. Niacinamide + Water => Ammonium + Nicotinic acid; catalyst: NICOTINAMIDASE, Nicotinamidase
5. Nicotinic acid + Water + Adenosine triphosphate + Phosphoribosyl pyrophosphate => Phosphate + Adenosine diphosphate + Pyrophosphate + nicotinate β-D-ribonucleotide; catalyst: nicotinate phosphoribosyltransferase, Nicotinate phosphoribosyltransferase

## Proteins
Nicotinamidase; Probable nicotinate-nucleotide adenylyltransferase; Nicotinate phosphoribosyltransferase; Glutamine-dependent NAD(+) synthetase

## Genes in the diagram
ROSEINA2194_04010, ROSEINA2194_02755, nadD, ROSEINA2194_04429, pncB, nadE

## Compounds and other labels in the diagram
Adenosine diphosphate; Adenosine monophosphate; Adenosine triphosphate; Ammonium; D-ribofuranose 5-phosphate 	; Hydrogen Ion; L-Glutamic acid; L-Glutamine; NAD; NADP; Niacinamide; Nicotinamide riboside; nicotinate β-D-ribonucleotide; Nicotinic acid; Nicotinic acid adenine dinucleotide; Phosphate; Phosphoribosyl pyrophosphate; Protein; Pyrophosphate; Water; β-nicotinamide D-ribonucleotide

## Summary
NAD molecules have a relatively short half-life. NAD can be degraded by enzymes, and the degraded NAD molecule can be recouped by NAD salvage cycles. NAD salvage cycles can be used for recycling degraded NAD products such as nicotinamide and nicotinamide D-ribonucleotide. NAD salvage cycles can also be used for absorption of exogenous NAD+. NAD reacts spontaneously with water resulting in the release of hydrogen ion, AMP and beta-nicotinamide D-ribonucleotide. This enzyme can either interact spontaneously with water resulting in the release of D-ribofuranose 5-phosphate, hydrogen ion and Nacinamide. On the other hand beta-nicotinamide D-ribonucleotide can also react with water through NMN amidohydrolase resulting in ammonium, and Nicotinate beta-D-ribonucleotide. Also it can interact with water spontaneously resulting in the release of phosphate resulting in a Nicotinamide riboside. Niacinamide interacts with water through a nicotinamidase resulting in a release of ammonium and nicotinic acid. Nicotinic acid interacts with water and phosphoribosyl pyrophosphate through an ATP driven nicotinate phosphoribosyltransferase resulting in the release of ADP, pyrophosphate and phosphate and nicotinate beta-D-ribonucleotide. Nicotinamide riboside interacts with an ATP driven NadR DNA-binding transcriptional repressor and NMN adenylyltransferase (Escherichia coli) resulting in a ADP, hydrogen ion and beta-nicotinamide D-ribonucleotide. The latter interacts with ATP and hydrogen ions through NadR DNA-binding transcriptional repressor and NMN adenylyltransferase resulting in pyrophosphate and NAD. Nicotinate beta-D-ribonucleotide is adenylated through the interaction with ATP and a hydrogen ion through a nicotinate-mononucleotide adenylyltransferase resulting in pyrophosphate and Nicotinic acid adenine dinucleotide. Nicotinic acid adenine dinucleotide interacts with L-glutamine and water through an ATP driven NAD synthease, NH3-dependent resulting in AMP, pyrophosphate, hydrogen ion, L-glutamic acid and NAD.